A KEGG organism pathway
Organism: Mycobacterium branderi (Prokaryotes > Bacteria > Actinomycetota > Mycobacterium)
Derived from the reference map by orthology, which does not show that the pathway is active here.

[Reaction sequence 1]
Step 1: L-Aspartate => Iminoaspartate. L-Aspartate + Oxygen <=> Iminoaspartate + Hydrogen peroxide (R00481, EC 1.4.3.16). Catalysed by L-aspartate oxidase: nadB (MBRA_41510).
Step 2: Iminoaspartate => Quinolinate. Quinolinate + 2 H2O + Orthophosphate <=> Iminoaspartate + Glycerone phosphate (R04292, EC 2.5.1.72). Catalysed by quinolinate synthase: nadA (MBRA_41520).
Step 3: Quinolinate => Nicotinate D-ribonucleotide. Nicotinate D-ribonucleotide + Diphosphate + CO2 <=> Quinolinate + 5-Phospho-alpha-D-ribose 1-diphosphate (R03348, EC 2.4.2.19). Catalysed by nicotinate-nucleotide pyrophosphorylase (carboxylating): nadC (MBRA_41500).
Step 4: Nicotinate D-ribonucleotide <=> Deamino-NAD+. ATP + Nicotinate D-ribonucleotide <=> Diphosphate + Deamino-NAD+ (R03005, EC 2.7.7.18). Catalysed by nicotinate-nucleotide adenylyltransferase: nadD (MBRA_33840).
Step 5: Deamino-NAD+ => NAD+. ATP + Deamino-NAD+ + L-Glutamine + H2O <=> AMP + Diphosphate + NAD+ + L-Glutamate (R00257, EC 6.3.5.1). Catalysed by NAD+ synthase (glutamine-hydrolysing): nadE (MBRA_33740).

[Further reactions]
* Succinate semialdehyde => Succinate. Succinate semialdehyde + NAD+ + H2O <=> Succinate + NADH + H+ (R00713, EC 1.2.1.16). Catalysed by succinate-semialdehyde dehydrogenase / glutarate-semialdehyde dehydrogenase: gabD2_2 (MBRA_12620), gabD1 (MBRA_12750).
* Succinate semialdehyde => Succinate. Succinate semialdehyde + NADP+ + H2O <=> Succinate + NADPH + H+ (R00714, EC 1.2.1.16, 1.2.1.79). Catalysed by succinate-semialdehyde dehydrogenase / glutarate-semialdehyde dehydrogenase: gabD2_2, gabD1.
* Nicotinate D-ribonucleotide <=> Nicotinate. Nicotinate D-ribonucleotide + Diphosphate + ADP + Orthophosphate <=> Nicotinate + 5-Phospho-alpha-D-ribose 1-diphosphate + ATP + H2O + H+ (R01724, EC 6.3.4.21). Catalysed by nicotinate phosphoribosyltransferase: pncB1 (MBRA_31130), pncb2 (MBRA_29640).
* Nicotinate D-ribonucleoside <=> Nicotinate. Nicotinate D-ribonucleoside + Orthophosphate <=> Nicotinate + alpha-D-Ribose 1-phosphate + H+ (R02295, EC 2.4.2.1). Catalysed by purine-nucleoside phosphorylase: punA (MBRA_04260).
* Deamino-NAD+ => Nicotinate D-ribonucleotide. Deamino-NAD+ + H2O <=> AMP + Nicotinate D-ribonucleotide (R03004, EC 3.6.1.22, 3.6.1.9). Catalysed by NAD+ diphosphatase: nudC (MBRA_02740); nucleoside triphosphate diphosphatase: mazG (MBRA_26490).
* Nicotinamide => Nicotinate. Nicotinamide + H2O <=> Nicotinate + Ammonia (R01268, EC 3.5.1.19). Catalysed by nicotinamidase/pyrazinamidase: pncA (MBRA_37690).
* NAD+ => Nicotinamide D-ribonucleotide. NAD+ + H2O <=> AMP + Nicotinamide D-ribonucleotide (R00103, EC 3.6.1.22, 3.6.1.9). Catalysed by NAD+ diphosphatase: nudC; nucleoside triphosphate diphosphatase: mazG.
* Nicotinamide D-ribonucleotide <=> NAD+. ATP + Nicotinamide D-ribonucleotide <=> Diphosphate + NAD+ (R00137, EC 2.7.7.18). Catalysed by nicotinate-nucleotide adenylyltransferase: nadD.
* NAD+ => NADP+. ATP + NAD+ <=> ADP + NADP+ (R00104, EC 2.7.1.23). Catalysed by NAD+ kinase: nadK (MBRA_40580).
* NAD+ <=> NADP+. NADPH + NAD+ <=> NADP+ + NADH (R00112, EC 1.6.1.1). Catalysed by NAD(P) transhydrogenase: sthA (MBRA_45320).
* NAD+ => Nicotinamide. NAD+ + Histone N6-acetyl-L-lysine + H2O <=> Nicotinamide + Histone-L-lysine + O-Acetyl-ADP-ribose + H+ (R10633, EC 2.3.1.286). Catalysed by NAD-dependent protein deacetylase/lipoamidase: cobB_1 (MBRA_28060).
* NAD+ => Nicotinamide. NAD+ + Protein N6-acetyl-L-lysine + H2O <=> Nicotinamide + Protein lysine + O-Acetyl-ADP-ribose + H+ (R10634, EC 2.3.1.286). Catalysed by NAD-dependent protein deacetylase/lipoamidase: cobB_1.
* NAD+ <=> NADP+. NADPH + NAD+ + H+ <=> NADP+ + NADH + H+ (R13176, EC 7.1.1.1). Catalysed by proton-translocating NAD(P)+ transhydrogenase subunit alpha: pntAb (MBRA_14120), pntAa (MBRA_14130); proton-translocating NAD(P)+ transhydrogenase subunit beta: pntB (MBRA_14110).
* Nicotinamide-beta-riboside <=> Nicotinamide. Nicotinamide-beta-riboside + Orthophosphate <=> Nicotinamide + alpha-D-Ribose 1-phosphate (R02294, EC 2.4.2.1). Catalysed by purine-nucleoside phosphorylase: punA.

Name of this pathway: Nicotinate and nicotinamide metabolism - Mycobacterium branderi
KEGG pathway mbrd00760
Class: Metabolism > Metabolism of cofactors and vitamins

[Modules complete in this genome]
* NAD biosynthesis, aspartate => quinolinate => NAD (M00115)
